EMBL GEMs Loktanella fryxellensis DSM 16213, a genome-scale metabolic model of Loktanella fryxellensis DSM 16213: subsystems with one or two reactions
The model file names no subsystems; reactions are grouped by the subsystem or pathway that their identifiers have in BiGG, VMH, KEGG or MetaCyc, so a group may be only a fragment of its pathway.

Benzoate degradation
- CoA + 3-Oxoadipyl-CoA → Acetyl-CoA + Succinyl-CoA in the cytosol. 3-oxoadipyl-CoA thiolase (EC 2.3.1.174), encoded by WP_089903337.1 or WP_089905475.1.

Urea cycle and metabolism of amino groups
- 4-Aminobutanal + H2O + NADP+ → 4-Aminobutanoate + 2 H+ + NADPH in the cytosol. 4-Aminobutyraldehyde:NAD+ oxidoreductase (EC 1.2.1.3), encoded by WP_089901032.1.

Carbohydrate Metabolism
- (S)-2-Acetolactate + H+ → CO2 + R Acetoin in the cytosol. Acetolactate decarboxylase (EC 4.1.1.5), no gene assigned.

Propanoate metabolism
- ATP + CoA + Propionate (n-C3:0) → AMP + Propanoyl-CoA + Diphosphate in the cytosol. Acetyl-CoA synthase (propionate) (EC 6.2.1.17), encoded by WP_089897923.1 or WP_089905458.1.
- ATP + Bicarbonate + Propanoyl-CoA → ADP + H+ + (S)-Methylmalonyl-CoA + Phosphate in the cytosol. Propionyl-CoA carboxylase (EC 6.4.1.3), encoded by WP_089903130.1.

Nucleotide Metabolism
- AMP + Inorganic triphosphate ⇌ ADP + Diphosphate in the cytosol. Adenylate kinase (Inorganic triphosphate) (EC 2.7.4.3), encoded by WP_089898727.1.
- ATP + Ammonium + UTP → ADP + CTP + 2 H+ + Phosphate in the cytosol. CTP synthase  NH3 (EC 6.3.4.2), encoded by WP_089902457.1.

Nucleotides
- DAMP + DATP ⇌ 2 DADP in the cytosol. Adenylate kinase (d form), encoded by WP_089898727.1.
- ATP + H+ + Sulfate → Adenosine 5'-phosphosulfate + Diphosphate in the cytosol. Sulfate adenylyltransferase (EC 2.7.7.4), encoded by WP_089901386.1.

Purine metabolism (De novo)
- 5-amino-1-(5-phospho-D-ribosyl)imidazole + ATP + CO2 + H2O → 5-amino-1-(5-phospho-D-ribosyl)imidazole-4-carboxylate + ADP + 2 H+ + Phosphate in the cytosol. Phosphoribosylaminoimidazole carboxylase  ATP dependent, encoded by WP_089901398.1 and WP_089901401.1.

IMP Biosynthesis
- 5-amino-1-(5-phospho-D-ribosyl)imidazole + CO2 ⇌ 5-amino-1-(5-phospho-D-ribosyl)imidazole-4-carboxylate + H+ in the cytosol. Phosphoribosylaminoimidazole carboxylase (EC 4.1.1.21), encoded by WP_089901398.1 and WP_089901401.1.

Stickland Reaction
- 2-Oxoglutarate + D-Alanine ⇌ D-Glutamate + Pyruvate in the cytosol. D-alanine transaminase (EC 2.6.1.21), encoded by WP_089903399.1.

Redox Metabolism
- Hydrogen peroxide + Methanol → Formaldehyde + 2 H2O in the cytosol. Peroxidase (multiple substrates) (EC 1.11.1.7), encoded by WP_089903824.1.
- Formaldehyde + H2O + NAD+ → Formate + 2 H+ + NADH in the cytosol. Aldehyde dehydrogenase  formaldehyde  NAD (EC 1.2.1.46), encoded by WP_089898846.1 or WP_089901032.1.

Glycine, serine and threonine metabolism
- Betaine aldehyde + H2O + NAD+ → Glycine betaine + 2 H+ + NADH in the cytosol. Betaine-aldehyde dehydrogenase (EC 1.2.1.8), encoded by WP_089901032.1.
- L-Serine → H+ + Pyruvate + Ammonia in the cytosol. SER AL (EC 4.3.1.19), encoded by WP_089900234.1.

Starch and sucrose metabolism
- H2O + Cellobiose → 2 D-Glucose in the cytosol. Beta-glucosidase (EC 3.2.1.74), encoded by WP_089900549.1.
- H2O + Maltose → 2 D-Glucose in the cytosol. Alpha glucosidase (EC 3.2.1.20), encoded by WP_089897734.1 or WP_089901223.1.

Other function
- Choline + FAD → Betaine aldehyde + FADH2 in the cytosol. Choline dehydrogenase  FAD dependent (EC 1.1.99.1), encoded by WP_089900624.1.

Riboflavin metabolism
- GTP + 3 H2O → Formate + 2 H+ + Diphosphate + 2 5 Diamino 6 hydroxy 4 5 phosphoribosylamino pyrimidine in the cytosol. GTP cyclohydrolase II, encoded by WP_089898018.1 or WP_089902251.1.
- H+ + H2O + 2 5 Diamino 6 hydroxy 4 5 phosphoribosylamino pyrimidine → 5-Amino-6-(5'-phosphoribosylamino)uracil + Ammonium in the cytosol. Diaminohydroxyphosphoribosylaminopyrimidine deaminase, encoded by WP_089898028.1.

Fructose and mannose metabolism
- D-Fructose 1-phosphate ⇌ Dihydroxyacetone phosphate + D-Glyceraldehyde in the cytosol. D Fructose 1 phosphate D glyceraldehyde 3 phosphate lyase (EC 4.1.2.13), no gene assigned.

Methane metabolism
- Formate + NAD+ → CO2 + NADH in the cytosol. Formate dehydrogenase (EC 1.2.1.2), encoded by WP_089905349.1 and WP_089905351.1.

Membrane bioenergetics
- FMN + H+ + NADPH → NADP+ + Flavin mononucleotide reduced in the cytosol. FMN reductase  NADPH dependent, no gene assigned.

Glycolysis
- FAD [cytosol] + D-Gluconate [periplasm] ⇌ FADH2 [cytosol] + 2-Dehydro-D-gluconate [periplasm]. GADktpp (EC 1.1.99.3), no gene assigned.

Putative Transporters
- D-Galactarate [extracellular space] + H+ [extracellular space] ⇌ D-Galactarate [cytosol] + H+ [cytosol]. D-galactarte transport via proton symport, reversible, no gene assigned.

Glucan Metabolism
- 3 H2O + Beta-1,3/1,4-glucan (Barley, n=4, Glc beta1->3,4 Glc) → 4 D-Glucose in the cytosol. Glucan hydrolysis by beta-1,4- and beta-1,3 glucosidase, encoded by WP_089900549.1.
- 5 H2O + Beta-1,3/1,4-glucan (Barley, n=6, Glc beta1->3,4 Glc) → 6 D-Glucose in the cytosol. Glucan hydrolysis by beta-1,4- and beta-1,3 glucosidase, encoded by WP_089900549.1.

Glyoxylate Metabolism
- Glyoxylate + H+ + NADH → Glycolate + NAD+ in the cytosol. Glycolate dehydrogenase (NAD) (EC 1.1.1.79), encoded by WP_089899561.1 or WP_089900427.1 or WP_089902604.1.
- Glyoxylate + H+ + NADPH → Glycolate + NADP+ in the cytosol. Glycolate dehydrogenase (NADP) (EC 1.1.1.79), encoded by WP_089899561.1 or WP_089902604.1.

Calvin cycle/Pentose phosphate pathway
- (R)-S-Lactoylglutathione ⇌ Reduced glutathione + Methylglyoxal in the cytosol. Glyoxalase I; Ni-dependent (EC 4.4.1.5), encoded by WP_089905815.1.

Purine metabolism
- Guanosine + H2O → Guanine + D-Ribose in the cytosol. Gnnuc (EC 3.2.2.8), encoded by WP_089897569.1.

Glutathione metabolism
- 2 Reduced glutathione + Hydrogen peroxide → Oxidized glutathione + 2 H2O in the cytosol. Glutathione peridoxase (EC 1.11.1.9), encoded by WP_089898906.1.
- ATP + 2 H2O + 5-Oxoproline → ADP + L-Glutamate + H+ + Phosphate in the cytosol. 5-Oxoproline amidohydrolase (ATP-hydrolysing) (ir) (EC 3.5.2.9), encoded by WP_089898822.1 or WP_089900113.1.

Fatty acid elongation
- Acetyl-CoA + 20 H+ + 7 Malonyl-CoA + 14 NADPH → 7 CO2 + 8 CoA + 6 H2O + Hexadecanoate (n-C16:0) + 14 NADP+ in the cytosol. B-ketoacyl synthetase (palmitate, n-C16:0) (EC 2.3.1.85), encoded by WP_089897509.1 and WP_089899781.1.

Channel-type facilitator
- Potassium [cytosol] + H+ [extracellular space] → H+ [cytosol] + Potassium [extracellular space]. Potassium transport out via proton antiport, encoded by WP_089902309.1 or WP_089902311.1 or WP_089902316.1 or WP_089902322.1.

Laminarine Metabolism
- H2O + Laminaribiose → 2 D-Glucose in the cytosol. Laminaribiase, encoded by WP_089900549.1.

Inositol phosphate metabolism
- D-Glucose 6-phosphate → 1D-myo-Inositol 1-phosphate in the cytosol. Myo Inositol 1 phosphate synthase (EC 5.5.1.4), encoded by WP_089898389.1.

1 2 Propanediol Catabolism
- CoA + NAD+ + Propanal ⇌ H+ + NADH + Propanoyl-CoA in the cytosol. Methylmalonate-semialdehyde dehydrogenase (propanol) (EC 1.2.1.87), encoded by WP_089897847.1.

Inositol Metabolism
- CoA + Malonate semialdehyde + NAD+ → Acetyl-CoA + CO2 + NADH in the cytosol. Methylmalonate-semialdehyde dehydrogenase (malonic semialdehyde) (EC 1.2.1.27), encoded by WP_089897847.1.

Sugar Metabolism
- Maltoheptaose → Maltooligosyltrehalose in the cytosol. MOTS, encoded by WP_089902337.1.
- H2O + Maltooligosyltrehalose → Maltopentaose + Trehalose in the cytosol. MOTH, encoded by WP_089902340.1.

Other
- H+ + Ammonia ⇌ Ammonium in the cytosol. Ammomnium proton dissociation, spontaneous (no gene).

Biomass and maintenance functions
- ATP + H2O → ADP + H+ + Phosphate in the cytosol. Nucleoside-triphosphatase (ATP) (EC 3.6.4.9), encoded by WP_089899721.1 or WP_089901796.1 or WP_089903586.1.
- ATP + H2O → ADP + H+ + Phosphate in the cytosol. ATP maintenance requirement (EC 3.6.1.15, 3.6.1.3, 3.6.1.5), spontaneous (no gene).

Pyrimidine metabolism
- H2O + UTP → H+ + Phosphate + UDP in the cytosol. Nucleoside-triphosphatase (UTP) (EC 3.6.1.5), encoded by WP_089902539.1.
- DUMP + H+ + 5,10-Methylenetetrahydrofolate + NADPH → DTMP + NADP+ + 5,6,7,8-Tetrahydrofolate in the cytosol. Thymidylate synthase (FAD dependent) (EC 2.1.1.148), encoded by WP_089905820.1.

Amino Acid Metabolism
- N2-Acetyl-L-ornithine + L-Glutamate ⇌ N-Acetyl-L-glutamate + Ornithine in the cytosol. Ornithine transacetylase (EC 2.3.1.35), encoded by WP_089901821.1 or WP_089902836.1.
- L-Homoserine + O-Phospho-L-serine → O-Phospho-L-homoserine + L-Serine in the cytosol. Phosphoserine:homoserine phosphotransferase, no gene assigned.

Photorespiration/Glyoxylate Degredation
- H+ + Oxalate → CO2 + Formate in the cytosol. Oxalate decarboxylase (EC 4.1.1.2), no gene assigned.

Respiration
- ATP + Diphosphate → ADP + Inorganic triphosphate in the cytosol. Polyphosphate kinase, encoded by WP_089897475.1 or WP_089903384.1.
- ATP + Phosphate → ADP + Diphosphate in the cytosol. Polyphosphate kinase, encoded by WP_089897475.1.

Pentose and glucuronate interconversions
- H+ [extracellular space] + Ribitol [extracellular space] → H+ [cytosol] + Ribitol [cytosol]. Ribitol transport in via proton symporter, no gene assigned.
- NAD+ + Ribitol ⇌ H+ + NADH + D-Ribulose in the cytosol. Ribitol dehydrogenase (EC 1.1.1.56), encoded by WP_089898032.1 or WP_089905951.1.

PEP-dependent transporter
- Phosphoenolpyruvate [cytosol] + D-Sorbitol [extracellular space] → Pyruvate [cytosol] + D-Sorbitol 6-phosphate [cytosol]. D-sorbitol transport via PEP:Pyr PTS, no gene assigned.

Glycogen and sucrose metabolism
- D-Fructose 6-phosphate + UDPglucose → H+ + Sucrose 6-phosphate + UDP in the cytosol. Sucrose phosphate synthase (EC 2.4.1.14), encoded by WP_089904522.1.

Alanine, aspartate and glutamate metabolism
- Pyruvate + L-Serine ⇌ L-Alanine + Hydroxypyruvate in the cytosol. Serine-pyruvate aminotransferase (EC 2.6.1.51), encoded by WP_089904146.1.

Oxidoreduction of electron transfer metabolites
- H+ + NADPH + Succinyl-CoA ⇌ CoA + NADP+ + Succinic semialdehyde in the cytosol. Succinyl-coA reductase (NADPH) (EC 1.2.1.76), encoded by WP_089901017.1.

SUCC transport
- ATP [cytosol] + H2O [cytosol] + Succinate [extracellular space] → ADP [cytosol] + H+ [cytosol] + Phosphate [cytosol] + Succinate [cytosol]. Succinate transport via ABC system, encoded by WP_089905362.1.

Cofactor and Prosthetic Group Metabolism
- Hydrogen peroxide + Reduced thioredoxin → 2 H2O + Oxidized thioredoxin in the cytosol. Hydrogen peroxide reductase (thioredoxin) (EC 1.11.1.16), encoded by (WP_089897869.1 and WP_089901966.1) or (WP_089897869.1 and WP_089902155.1).

ATP-driven transport
- ATP [cytosol] + H2O [cytosol] + L-Threonine [extracellular space] → ADP [cytosol] + H+ [cytosol] + Phosphate [cytosol] + L-Threonine [cytosol]. L-threonine transport via ABC system, encoded by WP_089898092.1 and WP_089898609.1 and WP_089898615.1 and WP_089902026.1 and WP_089903012.1.

Thiamine metabolism
- H2O + Thiamin → 4-Amino-5-hydroxymethyl-2-methylpyrimidine + 4-Methyl-5-(2-hydroxyethyl)-thiazole + H+ in the cytosol. Thiaminase (EC 3.5.99.2), no gene assigned.

Tryptophan metabolism
- 2-Oxoglutarate + L-Tryptophan ⇌ L-Glutamate + Indolepyruvate in the cytosol. Tryptophan transaminase (EC 2.6.1.27), encoded by WP_089897771.1 or WP_089899500.1 or WP_089900662.1 or WP_089904737.1.

UREA CYCLE
- 2 H+ + H2O + Urea → CO2 + 2 Ammonium in the cytosol. Urease (EC 3.5.1.5), encoded by (WP_089900841.1 and WP_089900847.1 and WP_089900850.1) or (WP_089900829.1 and WP_089900832.1 and WP_089900835.1 and WP_089900841.1 and WP_089900847.1 and WP_089900850.1 and WP_089901201.1).

Transport, ABC system
- ATP [cytosol] + H2O [cytosol] + Urea [periplasm] → ADP [cytosol] + H+ [cytosol] + Phosphate [cytosol] + Urea [cytosol]. Urea transport via ABC system (periplasm), encoded by WP_089903015.1 and WP_089903673.1 and WP_089903679.1 and WP_089903683.1 and WP_089903685.1.

Xylan Metabolism
- 2 H2O + Xylotriose ⇌ 3 D-Xylose in the cytosol. Exo-xylosidase, encoded by WP_089900549.1.
- H2O + Xylobiose ⇌ 2 D-Xylose in the cytosol. Exo-xylosidase, encoded by WP_089900549.1.